MapMan bin: Protein homeostasis > ubiquitin-proteasome system > ubiquitin-fold protein conjugation > Cullin-based ubiquitylation complexes > SKP1-CUL1-FBX (SCF) E3 ubiquitin ligase complexes
Species: Fragaria vesca
Database: MapMan bin assignment (PLAZA 5.0)
Identifier: 19.2.2.8.1
Parent bin: Protein homeostasis > ubiquitin-proteasome system > ubiquitin-fold protein conjugation > Cullin-based ubiquitylation complexes
Child terms with annotated genes: Protein homeostasis > ubiquitin-proteasome system > ubiquitin-fold protein conjugation > Cullin-based ubiquitylation complexes > SKP1-CUL1-FBX (SCF) E3 ubiquitin ligase complexes > scaffold component CUL1/CUL2 (7); Protein homeostasis > ubiquitin-proteasome system > ubiquitin-fold protein conjugation > Cullin-based ubiquitylation complexes > SKP1-CUL1-FBX (SCF) E3 ubiquitin ligase complexes > target protein binding component SKP1/ASK1 (25); Protein homeostasis > ubiquitin-proteasome system > ubiquitin-fold protein conjugation > Cullin-based ubiquitylation complexes > SKP1-CUL1-FBX (SCF) E3 ubiquitin ligase complexes > UBQ-E2-recruiting component RBX1 (3); Protein homeostasis > ubiquitin-proteasome system > ubiquitin-fold protein conjugation > Cullin-based ubiquitylation complexes > SKP1-CUL1-FBX (SCF) E3 ubiquitin ligase complexes > F-BOX substrate adaptor activities (123); Protein homeostasis > ubiquitin-proteasome system > ubiquitin-fold protein conjugation > Cullin-based ubiquitylation complexes > SKP1-CUL1-FBX (SCF) E3 ubiquitin ligase complexes > adaptor protein exchange factor (CAND1) (1)

Protein homeostasis > ubiquitin-proteasome system > ubiquitin-fold protein conjugation > Cullin-based ubiquitylation complexes > SKP1-CUL1-FBX (SCF) E3 ubiquitin ligase complexes > scaffold component CUL1/CUL2 (7):
FvH4_3g22682, FvH4_5g19660, FvH4_2g25090, FvH4_5g19702, FvH4_5g19691, FvH4_5g19701, FvH4_3g22690

Protein homeostasis > ubiquitin-proteasome system > ubiquitin-fold protein conjugation > Cullin-based ubiquitylation complexes > SKP1-CUL1-FBX (SCF) E3 ubiquitin ligase complexes > target protein binding component SKP1/ASK1 (25):
- FvH4_5g30320
- FvH4_7g18841
- FvH4_3g14730
- FvH4_4g24300
- FvH4_2g05250
- FvH4_2g38100
- FvH4_2g01070
- FvH4_6g11010
- FvH4_1g11300
- FvH4_3g14701
- FvH4_2g20440
- FvH4_6g16570
- FvH4_5g34420
- FvH4_4g17732
- FvH4_1g19910
- FvH4_7g14420
- FvH4_7g29890
- FvH4_2g01610
- FvH4_3g07431
- FvH4_5g22600
- FvH4_3g14720
- FvH4_2g01630
- FvH4_3g14710
- FvH4_5g29420
- FvH4_3g40851

Protein homeostasis > ubiquitin-proteasome system > ubiquitin-fold protein conjugation > Cullin-based ubiquitylation complexes > SKP1-CUL1-FBX (SCF) E3 ubiquitin ligase complexes > UBQ-E2-recruiting component RBX1 (3):
FvH4_7g02520, FvH4_7g12780, FvH4_7g12820

Protein homeostasis > ubiquitin-proteasome system > ubiquitin-fold protein conjugation > Cullin-based ubiquitylation complexes > SKP1-CUL1-FBX (SCF) E3 ubiquitin ligase complexes > F-BOX substrate adaptor activities (123):
FvH4_6g47020, FvH4_6g19961, FvH4_4g04631, FvH4_4g32891, FvH4_5g29550, FvH4_5g08560, FvH4_3g40020, FvH4_1g09021, FvH4_2g23930, FvH4_6g14980, FvH4_2g33740, FvH4_2g14090, FvH4_1g02260, FvH4_3g19151, FvH4_1g19580, FvH4_1g13860, FvH4_2g27090, FvH4_3g40031, FvH4_4g13100, FvH4_3g14954, FvH4_7g25790, FvH4_3g33320, FvH4_3g18860, FvH4_7g32350, FvH4_3g12960,
FvH4_5g38210, FvH4_5g11830, FvH4_1g16660, FvH4_1g18480, FvH4_3g39980, FvH4_4g10900, FvH4_6g18580, FvH4_2g03310, FvH4_7g14191, FvH4_5g20811, FvH4_6g14972, FvH4_1g16240, FvH4_4g09850, FvH4_4g17393, FvH4_6g14991, FvH4_6g40070, FvH4_3g10414, FvH4_3g32340, FvH4_6g27880, FvH4_6g37110, FvH4_2g37370, FvH4_6g46160, FvH4_1g11320, FvH4_1g17560, FvH4_1g17570,
FvH4_4g28670, FvH4_3g42321, FvH4_3g39860, FvH4_3g14952, FvH4_6g33181, FvH4_1g08281, FvH4_3g18082, FvH4_6g14900, FvH4_3g05230, FvH4_2g15180, FvH4_7g15730, FvH4_1g03000, FvH4_6g14790, FvH4_7g09840, FvH4_5g05440, FvH4_1g00760, FvH4_5g27040, FvH4_5g11823, FvH4_3g40040, FvH4_3g18911, FvH4_1g17581, FvH4_2g08290, FvH4_1g29150, FvH4_6g39910, FvH4_3g03940,
FvH4_6g18890, FvH4_7g09411, FvH4_1g22270, FvH4_1g20520, FvH4_3g27720, FvH4_7g30600, FvH4_6g40000, FvH4_6g39180, FvH4_3g45161, FvH4_1g18470, FvH4_3g40660, FvH4_5g08570, FvH4_4g20690, FvH4_6g47430, FvH4_1g13150, FvH4_1g04521, FvH4_3g04020, FvH4_6g14993, FvH4_2g22510, FvH4_1g22290, FvH4_7g08973, FvH4_7g02750, FvH4_6g40002, FvH4_1g19570, FvH4_2g15790,
FvH4_6g33740, FvH4_6g10500, FvH4_5g37750, FvH4_3g41370, FvH4_3g42460, FvH4_5g36830, FvH4_5g16160, FvH4_3g39330, FvH4_6g40030, FvH4_3g24880, FvH4_7g25410, FvH4_2g26290, FvH4_3g15810, FvH4_1g04511, FvH4_6g06880, FvH4_3g15782, FvH4_2g36710, FvH4_3g18231, FvH4_5g36840, FvH4_3g18972, FvH4_3g39990, FvH4_2g41451, FvH4_3g03990

Protein homeostasis > ubiquitin-proteasome system > ubiquitin-fold protein conjugation > Cullin-based ubiquitylation complexes > SKP1-CUL1-FBX (SCF) E3 ubiquitin ligase complexes > adaptor protein exchange factor (CAND1) (1):
- FvH4_7g33400
